A KEGG organism pathway
Organism: Novosphingobium capsulatum (Prokaryotes > Bacteria > Alphaproteobacteria > Novosphingobium)
Derived from the reference map by orthology, which does not show that the pathway is active here.
Only part of this genome's gene assignments is listed here.

[Genes]
- ribA (U0041_04795): GTP cyclohydrolase II [K01497; EC 3.5.4.25]
- U0041_06795: 3-deoxy-7-phosphoheptulonate synthase class II [K01626; EC 2.5.1.54]
- trpE (U0041_13455): anthranilate synthase component I [K01657; EC 4.1.3.27]
- U0041_02510: AMP-dependent synthetase/ligase [K01897; EC 6.2.1.3]
- secA (U0041_13290): preprotein translocase subunit SecA [K03070; EC 7.4.2.8]
- secB (U0041_03315): preprotein translocase subunit SecB [K03071]
- secE (U0041_00335): preprotein translocase subunit SecE [K03073]
- secG (U0041_13440): preprotein translocase subunit SecG [K03075]
- secY (U0041_08030): preprotein translocase subunit SecY [K03076]
- ffh (U0041_16120): signal recognition particle subunit SRP54 [K03106; EC 3.6.5.4]
- ftsY (U0041_16140): fused signal recognition particle receptor [K03110]
- yajC (U0041_13710): preprotein translocase subunit YajC [K03210]
- yidC (U0041_01040): YidC/Oxa1 family membrane protein insertase [K03217]
- hfq (U0041_11695): host factor-I protein [K03666]
- trbL (U0041_08740): type IV secretion system protein TrbL [K07344]
- trbL (U0041_10510): type IV secretion system protein TrbL [K07344]
- U0041_11425: response regulator transcription factor [K07666]
- ribD (U0041_17365): diaminohydroxyphosphoribosylaminopyrimidine deaminase / 5-amino-6-(5-phosphoribosylamino)uracil reductase [K11752; EC 3.5.4.26, 1.1.1.193]
- trbB (U0041_08770): type IV secretion system protein TrbB [K20527; EC 7.4.2.8]
- trbB (U0041_10480): type IV secretion system protein TrbB [K20527; EC 7.4.2.8]
- trbE (U0041_08755): type IV secretion system protein TrbE [K20530; EC 7.4.2.8]
- trbE (U0041_10495): type IV secretion system protein TrbE [K20530; EC 7.4.2.8]
- trbG (U0041_08730): type IV secretion system protein TrbG [K20532]
- trbG (U0041_10520): type IV secretion system protein TrbG [K20532]

The pathway described above: Quorum sensing - Novosphingobium capsulatum
KEGG pathway ncp02024
Class: Cellular Processes > Cellular community - prokaryotes

Quorum sensing (QS) is a regulatory system that allows bacteria to share information about cell density and adjust gene expression accordingly. All QS bacteria produce and release chemical signal molecules called autoinducers (AIs) that increase in concentration as a function of cell density. The most commonly studied AIs belong to one of the following three categories: acylated homoserine lactones, also referred to as AI-1, used by Gram-negative bacteria; peptide signals, used by Gram-positive bacteria; and AI-2, used by both Gram-negative and Gram-positive bacteria. QS can be divided into at least 4 steps: production of AIs by the bacterial cell; release of AIs, either actively or passively, into the surrounding environment; recognition of AIs by specific receptors; and leading to changes in gene regulation once they exceed a threshold concentration. The processes controlled by QS include virulence, competence, conjugation, antibiotic production, motility, sporulation, and biofilm formation.
